N(7)-methylguanine-tRNA biosynthesis in Deinococcus indicus

Class: tRNA modification. Proteins placed by automatic annotation (unreviewed entries).

Member: tRNA (guanine(46)-N(7))-methyltransferase (EC 2.1.1.33). Genes: trmB (CBQ26_19240, A0A246BEG1)
  guanosine(46) in tRNA + S-adenosyl-L-methionine = N(7)-methylguanosine(46) in tRNA + S-adenosyl-L-homocysteine [RHEA:42708]
